Regulon: Aradu.BVL00 targets
Species: Arachis duranensis
Database: PlantRegMap
Method: promoter scan with the factor's binding motif, no further support

Genes with the motif in their promoter (576):
Aradu.029LX, Aradu.04BLT, Aradu.05AEE, Aradu.05LIY, Aradu.0648Q, Aradu.07ZE9, Aradu.08H0Q, Aradu.0AN5P, Aradu.0C1H7, Aradu.0D317, Aradu.0D3LU, Aradu.0H9WK, Aradu.0K464, Aradu.0K58L, Aradu.0NR7F, Aradu.0NY83, Aradu.0QA18, Aradu.0V5DE, Aradu.0V7QP, Aradu.0YR51, Aradu.109YL, Aradu.116JI, Aradu.11T9C, Aradu.15AHP, Aradu.191FQ,
Aradu.191YZ, Aradu.1CY96, Aradu.1GC85, Aradu.1M9NC, Aradu.1MJ26, Aradu.1Q3JN, Aradu.1VV0U, Aradu.1Z51J, Aradu.1ZF9X, Aradu.21F3C, Aradu.23179, Aradu.23GRY, Aradu.2613E, Aradu.268F1, Aradu.27HPS, Aradu.27WCK, Aradu.27Y2W, Aradu.2D3EV, Aradu.2F8DW, Aradu.2HT1T, Aradu.2K11I, Aradu.2T8IF, Aradu.2U645, Aradu.2V7UE, Aradu.2YF6F,
Aradu.360EG, Aradu.38BIX, Aradu.38NUE, Aradu.3A52X, Aradu.3BV5D, Aradu.3C2UU, Aradu.3L41J, Aradu.3U42M, Aradu.40HVI, Aradu.412CE, Aradu.41I2U, Aradu.42SWI, Aradu.43SM8, Aradu.44QR7, Aradu.456GX, Aradu.45FY8, Aradu.47VKV, Aradu.47ZIP, Aradu.485JI, Aradu.48DYG, Aradu.4B6F6, Aradu.4F5YF, Aradu.4MP6Z, Aradu.4N3TL, Aradu.4R4UF,
Aradu.4S8GV, Aradu.4SA47, Aradu.4Y6JW, Aradu.525ET, Aradu.54IZY, Aradu.584F6, Aradu.58TLG, Aradu.59EZH, Aradu.5A0JT, Aradu.5BZ0Z, Aradu.5BZ3A, Aradu.5D1Y3, Aradu.5D91B, Aradu.5E8AM, Aradu.5GR9V, Aradu.5K97F, Aradu.5MH8T, Aradu.5Q910, Aradu.5R05U, Aradu.5S0HA, Aradu.5T969, Aradu.5V1DP, Aradu.5V4KP, Aradu.5YU3Q, Aradu.65QW9,
Aradu.674AT, Aradu.69YXI, Aradu.6E0QJ, Aradu.6H2KK, Aradu.6HH5W, Aradu.6K8RX, Aradu.6Q21J, Aradu.6T43Q, Aradu.6TH01, Aradu.6U1SD, Aradu.6U9XZ, Aradu.6X895, Aradu.6XS37, Aradu.6XS7H, Aradu.727T6, Aradu.74N2Q, Aradu.764BV, Aradu.787NN, Aradu.79Z90, Aradu.7AB5W, Aradu.7AZ8Z, Aradu.7F8A1, Aradu.7HP3E, Aradu.7IG7D, Aradu.7J6WS,
Aradu.7JR4N, Aradu.7P61C, Aradu.7P81T, Aradu.7PZ18, Aradu.7R24L, Aradu.7RP37, Aradu.7S64T, Aradu.7X826, Aradu.7Y1VL, Aradu.822M0, Aradu.842XP, Aradu.84MS6, Aradu.869WQ, Aradu.86IX3, Aradu.87IV3, Aradu.87VP9, Aradu.889XC, Aradu.88F9B, Aradu.88GDF, Aradu.88KAK, Aradu.88QB9, Aradu.89SPH, Aradu.89YUA, Aradu.8A403, Aradu.8A8RQ,
Aradu.8AQ25, Aradu.8AV65, Aradu.8B0HV, Aradu.8CI8S, Aradu.8G2XG, Aradu.8G5NQ, Aradu.8N3KD, Aradu.8P6BN, Aradu.8QB2V, Aradu.8Y4W7, Aradu.90TRP, Aradu.915DU, Aradu.94QD5, Aradu.9DS9L, Aradu.9L616, Aradu.9R3M6, Aradu.9R9VN, Aradu.9T74D, Aradu.9VB1R, Aradu.A0WCH, Aradu.A1T14, Aradu.A3K6K, Aradu.A57LN, Aradu.A7934, Aradu.AH5QJ,
Aradu.AP1SL, Aradu.AR6MW, Aradu.AW9GY, Aradu.B0B4N, Aradu.B0MFP, Aradu.B10ZR, Aradu.B26BB, Aradu.B4HJ4, Aradu.BD898, Aradu.BF26W, Aradu.BM68M, Aradu.BMJ7K, Aradu.BP1MJ, Aradu.BP7BT, Aradu.BR5RX, Aradu.BW6GQ, Aradu.C0R7D, Aradu.C1QBJ, Aradu.C3QXP, Aradu.C4U4P, Aradu.C5MKC, Aradu.C6PDC, Aradu.C6W6J, Aradu.C7C1R, Aradu.C9JHQ,
Aradu.C9RZ4, Aradu.C9WV0, Aradu.CFD8Y, Aradu.CGX1Z, Aradu.CJJ6J, Aradu.CP8NA, Aradu.CQ62P, Aradu.CWG39, Aradu.CZ7XQ, Aradu.CZG08, Aradu.D0XFS, Aradu.D1CQS, Aradu.D1XMH, Aradu.D3LC1, Aradu.D4N6E, Aradu.D6YSS, Aradu.D8E3N, Aradu.D90BF, Aradu.D92C4, Aradu.D9Q5D, Aradu.DB16L, Aradu.DD5QZ, Aradu.DE7R5, Aradu.DF5I2, Aradu.DIF7F,
Aradu.DU7VI, Aradu.DUI6G, Aradu.E1B1W, Aradu.E1ITR, Aradu.E1M31, Aradu.E26DL, Aradu.E2BAC, Aradu.E6676, Aradu.E6YUV, Aradu.E9I7W, Aradu.EE7P7, Aradu.EK41B, Aradu.ENG34, Aradu.EPZ25, Aradu.EQT6I, Aradu.EUH5E, Aradu.EW4PA, Aradu.EW7PW, Aradu.F0BNN, Aradu.F0EVB, Aradu.F9JCM, Aradu.FA88A, Aradu.FC32R, Aradu.FC9G2, Aradu.FF6JW,
Aradu.FG635, Aradu.FJ441, Aradu.FJP2I, Aradu.FM0MF, Aradu.FP8R8, Aradu.FQT6J, Aradu.FR9WM, Aradu.FSC6M, Aradu.FTE7Y, Aradu.FZ12Q, Aradu.FZ6GI, Aradu.G0B5Z, Aradu.G2D0X, Aradu.G2LLR, Aradu.G3TGK, Aradu.G66T2, Aradu.G6PA6, Aradu.G7CQW, Aradu.G9K9R, Aradu.G9LPT, Aradu.GA4QJ, Aradu.GBC91, Aradu.GE5ZY, Aradu.GI2ZM, Aradu.GK0C6,
Aradu.GT7NQ, Aradu.GV7TV, Aradu.GZZ2X, Aradu.H15D7, Aradu.H49AM, Aradu.H4UJC, Aradu.H5EYQ, Aradu.H5GIM, Aradu.H8WP2, Aradu.HBG8N, Aradu.HDS9Y, Aradu.HE6Y3, Aradu.HG7N5, Aradu.HIV9Z, Aradu.HQ5ZD, Aradu.HRK7G, Aradu.HUM2K, Aradu.HWR8R, Aradu.HY69I, Aradu.HZ8IS, Aradu.I1894, Aradu.I32AI, Aradu.I3IMJ, Aradu.I6169, Aradu.I67U0,
Aradu.I7CBI, Aradu.I7P58, Aradu.I8PBQ, Aradu.I9SPE, Aradu.IDJ29, Aradu.IE0Z9, Aradu.ILB9Z, Aradu.IMB5P, Aradu.IPN47, Aradu.IT6D7, Aradu.IY1NM, Aradu.J093S, Aradu.J1AAV, Aradu.J1D71, Aradu.J34ML, Aradu.J3A8F, Aradu.J3FQT, Aradu.J3SWW, Aradu.J4FX0, Aradu.J4GTD, Aradu.J502L, Aradu.J5AWI, Aradu.J6GHV, Aradu.J7I5H, Aradu.J8BUP,
Aradu.JAX7N, Aradu.JEX5P, Aradu.JG4VA, Aradu.JI8A7, Aradu.JJ913, Aradu.JLM18, Aradu.JM28M, Aradu.JMR1R, Aradu.JQ37E, Aradu.JQ8WR, Aradu.JSR0F, Aradu.JSU3S, Aradu.JU5JF, Aradu.JV10F, Aradu.JW30D, Aradu.K1SMV, Aradu.K3KYD, Aradu.K68B1, Aradu.K7SKE, Aradu.K7STL, Aradu.K89IC, Aradu.KB1DP, Aradu.KKD5I, Aradu.KMG0A, Aradu.KTI9F,
Aradu.KYD7Z, Aradu.KZJ8G, Aradu.L1GC4, Aradu.L1U18, Aradu.L1U3V, Aradu.L4MUM, Aradu.L5BWR, Aradu.L7N16, Aradu.L7WYB, Aradu.LBR45, Aradu.LDD38, Aradu.LDI0R, Aradu.LI70Z, Aradu.LJH4E, Aradu.LK7KL, Aradu.LM21Q, Aradu.LMV8M, Aradu.LNW6E, Aradu.LP0SJ, Aradu.LRX3N, Aradu.LW7LA, Aradu.LX505, Aradu.M01CD, Aradu.M1HQE, Aradu.M1U5G,
Aradu.M4C7F, Aradu.M56BJ, Aradu.M6SLA, Aradu.M6UEV, Aradu.M8YYB, Aradu.M9LPD, Aradu.MCF8D, Aradu.MD7GZ, Aradu.MT1JG, Aradu.MV6P9, Aradu.N14QG, Aradu.N24L5, Aradu.N2PLN, Aradu.N3ZS1, Aradu.N549Z, Aradu.N7633, Aradu.N7DXE, Aradu.N7KBZ, Aradu.N8MUP, Aradu.N8T7S, Aradu.N8WG9, Aradu.N8ZQI, Aradu.N90B0, Aradu.N9RWR, Aradu.NE1CB,
Aradu.NF6WC, Aradu.NH06V, Aradu.NHR1S, Aradu.NHW0S, Aradu.NRC6G, Aradu.NXM6F, Aradu.P0ZYD, Aradu.P14F4, Aradu.P4ZIH, Aradu.P6VN5, Aradu.P9IKS, Aradu.PI5HS, Aradu.PI7D5, Aradu.PIJ3J, Aradu.Q04UM, Aradu.Q29MI, Aradu.Q361S, Aradu.Q37UY, Aradu.Q3Z5D, Aradu.Q6AHJ, Aradu.Q9MIJ, Aradu.QD7TL, Aradu.QFD13, Aradu.QKN26, Aradu.QL2WJ,
Aradu.QPF90, Aradu.QUC0Y, Aradu.QY6CA, Aradu.QYJ0L, Aradu.R0SCI, Aradu.R15F1, Aradu.R1MVQ, Aradu.R2082, Aradu.R53NR, Aradu.R5QUY, Aradu.R63R7, Aradu.R9XJF, Aradu.RA5XM, Aradu.RDK4X, Aradu.RH99R, Aradu.RP1BS, Aradu.RP4CG, Aradu.RS5KC, Aradu.RSE3X, Aradu.RW6A6, Aradu.S1LSX, Aradu.S2S62, Aradu.S5LBK, Aradu.S65Y5, Aradu.S6HKH,
Aradu.S9MLV, Aradu.SA4HY, Aradu.SA87E, Aradu.SB4BD, Aradu.SG6FQ, Aradu.SH4SS, Aradu.SI222, Aradu.SMZ9F, Aradu.SR9J7, Aradu.SU56D, Aradu.SUG9B, Aradu.T37GN, Aradu.T3ZAX, Aradu.T602V, Aradu.T74KB, Aradu.T9I20, Aradu.TF8YA, Aradu.TGA11, Aradu.TH0MN, Aradu.TH86V, Aradu.TL21H, Aradu.TM4AV, Aradu.TTW29, Aradu.U0GVG, Aradu.U0SJ5,
Aradu.U1E35, Aradu.U2XYQ, Aradu.U3PHX, Aradu.U5BST, Aradu.U66TG, Aradu.U6Y5X, Aradu.U9DZ8, Aradu.U9IPR, Aradu.UEM5G, Aradu.UF2ZT, Aradu.UF932, Aradu.UG385, Aradu.UH455, Aradu.UL3VI, Aradu.UP32G, Aradu.UU95G, Aradu.UWZ33, Aradu.UZQ1F, Aradu.V0VX5, Aradu.V2M80, Aradu.V449R, Aradu.V4TBZ, Aradu.V6G1P, Aradu.V78LT, Aradu.VJ2JF,
Aradu.VKF10, Aradu.VRW76, Aradu.VUX24, Aradu.VZ2JE, Aradu.W20KM, Aradu.W5N1N, Aradu.W6M19, Aradu.W6TAQ, Aradu.W7GUV, Aradu.W9SJN, Aradu.W9ZZ5, Aradu.WA3NF, Aradu.WA9YH, Aradu.WB4HU, Aradu.WBF19, Aradu.WD82P, Aradu.WHS6B, Aradu.WM0EZ, Aradu.WZX3J, Aradu.X07AI, Aradu.X0HV2, Aradu.X1Y61, Aradu.X29D9, Aradu.X33LT, Aradu.X3BHJ,
Aradu.X50R6, Aradu.X6EP2, Aradu.X7LBF, Aradu.X8I5Q, Aradu.X91JK, Aradu.XA9R1, Aradu.XAL7V, Aradu.XDR4X, Aradu.XE6VM, Aradu.XK53J, Aradu.XRA1G, Aradu.XT74J, Aradu.Y0AR8, Aradu.Y0C0Y, Aradu.Y2Z3L, Aradu.Y31QN, Aradu.Y73ZE, Aradu.Y7C7J, Aradu.Y8JER, Aradu.YA6WS, Aradu.YD7CK, Aradu.YE99Z, Aradu.YH9QH, Aradu.YN426, Aradu.YQ5EP,
Aradu.YT3QV, Aradu.YW2J0, Aradu.YY8VE, Aradu.YYT15, Aradu.Z15L9, Aradu.Z2GRQ, Aradu.Z3QT7, Aradu.Z3Z8Q, Aradu.Z41UQ, Aradu.Z4QII, Aradu.Z4X2N, Aradu.Z5BX3, Aradu.Z5MWA, Aradu.Z7F9J, Aradu.Z7MCS, Aradu.Z7NGU, Aradu.Z8G1Y, Aradu.Z9YF8, Aradu.ZBZ36, Aradu.ZGG7G, Aradu.ZL49E, Aradu.ZNZ7Q, Aradu.ZQ7AI, Aradu.ZUY8A, Aradu.ZX8WQ,
Aradu.ZY8Q0
